EMBL GEMs Nocardiopsis ganjiahuensis DSM 45031: Tyrosine metabolism
Organism: Nocardiopsis ganjiahuensis DSM 45031
4 reactions and 3 genes.
The model file names no subsystems; reactions are grouped by the subsystem or pathway that their identifiers have in BiGG, VMH, KEGG or MetaCyc, so a group may be only a fragment of its pathway.

- H2O + NAD+ + 2-Hydroxy-5-carboxymethylmuconate-Semialdehyde => 2 H+ + NADH + 5-Carboxymethyl-2-hydroxymuconate in the cytosol. 4 carboxy 2 hydroxymuconate 6 semialdehyde dehydrogenase (EC 1.2.1.60), no gene assigned.
- 5-Carboxymethyl-2-hydroxymuconate => 5-Carboxy-2-oxohept-3-enedioate in the cytosol. 5 carboxymethyl 2 hydroxymuconate delta isomerase (EC 5.3.3.10), no gene assigned.
- 2-Hydroxyhepta-2-4-dienedioate <=> 2-Oxohept-3-ene-1,7-dioate in the cytosol. 2-hydroxyhepta-2,4-diene-1,7-dioate isomerase, encoded by WP_017589514.1.
- H2O + 2-Oxohept-3-ene-1,7-dioate => 2,4-Dihydroxyhept-2-enedioate in the cytosol. 2-oxo-hept-3-ene-1,7-dioate hydratase (EC 4.2.1.-), encoded by WP_017586033.1 or WP_017586547.1.

Genes: WP_017589514.1, WP_017586033.1, WP_017586547.1